Pancreatic cancer - Chionomys nivalis (European snow vole)
KEGG pathway cnl05212
Organism: Chionomys nivalis (European snow vole) (Eukaryotes > Animals > Mammals > Rodents)
Derived from the reference map by orthology, which does not show that the pathway is active here.
Only part of this genome's gene assignments is listed here.
Class: Human Diseases > Cancer: specific types

[Interactions and regulation (reference wiring, genes placed by orthology)]
* Kras activates Pik3ca group (Pik3ca, Pik3cb, Pik3cd, Pik3r2, Pik3r3, Pik3r1), Braf/Raf1/Araf and Ralgds.
* Braf/Raf1/Araf activates Map2k1 by phosphorylation.
* Map2k1 activates Mapk1/Mapk3 and Mapk8/Mapk10/Mapk9 by phosphorylation.
* Ralgds activates Rala/Ralb.
* Rala/Ralb activates Ralbp1 and Pld1/Pld2.
* Pld1/Pld2 activates Phosphatidate.
* Ralbp1 inhibits Rac1 group (Rac1, Cdc42, Rac2, 130867836 [CDC42]).
* Phosphatidylinositol-3,4,5-trisphosphate activates Pik3ca group, Arhgef6 and Akt2/Akt3/Akt1.
* Arhgef6 activates Rac1/Rac2.
* Rac1/Rac2 activates Nfkb1/Rela.
* Akt2/Akt3/Akt1 activates Chuk/Ikbkb/Ikbkg by phosphorylation.
* Akt2/Akt3/Akt1 inhibits Bad and Casp9 by phosphorylation.
* Bad inhibits Bcl2l1.
* Chuk/Ikbkb/Ikbkg activates Nfkb1/Rela.
* Egf activates Egfr.
* Egfr binds Erbb2.
* The complex of Erbb2 + Egfr activates Jak1.
* The complex of Erbb2 + Egfr acts indirectly on Pik3ca group.
* Pik3ca group activates Phosphatidylinositol-3,4,5-trisphosphate.
* Akt2/Akt3/Akt1 activates Bcl2l1.
* Akt2/Akt3/Akt1 acts indirectly on Nfkb1/Rela.
* Akt2/Akt3/Akt1 activates Mtor by phosphorylation.
* Mtor activates Rps6kb1/Rps6kb2.
* Jak1 activates Stat3 and Stat1 by phosphorylation.
* Cdk4/Cdk6 binds Ccnd1.
* Tp53 has lost its interaction with Cdkn1a, Gadd45a group (Gadd45a, Gadd45g, 130875969 [GADD45], 130875973 [GADD45]), Bax, Bak1, Ddb2 and Polk.
* The complex of Cdk4/Cdk6 + Ccnd1 phosphorylates Rb1.
* Rb1 dissociates from E2f1/E2f2/E2f3.
* Tgfb1/Tgfb2/Tgfb3 activates the complex of Tgfbr1 + Tgfbr2.
* The complex of Tgfbr1 + Tgfbr2 activates Smad2/Smad3/130874603 [SMAD2] by phosphorylation.
* Smad2/Smad3/130874603 [SMAD2] binds Smad4.
* Tgfbr1 binds Tgfbr2.
* Brca2 binds Rad51.

[Genes]
* Pik3ca (130865845): phosphatidylinositol-4,5-bisphosphate 3-kinase catalytic subunit alpha/beta/delta [K00922; EC 2.7.1.153]
* Pik3cb (130873443): phosphatidylinositol-4,5-bisphosphate 3-kinase catalytic subunit alpha/beta/delta [K00922; EC 2.7.1.153]
* Pik3cd (130883854): phosphatidylinositol-4,5-bisphosphate 3-kinase catalytic subunit alpha/beta/delta [K00922; EC 2.7.1.153]
* Pld1 (130865812): phospholipase D1/2 [K01115; EC 3.1.4.4]
* Pld2 (130876770): phospholipase D1/2 [K01115; EC 3.1.4.4]
* Cdk4 (130866236): cyclin-dependent kinase 4 [K02089; EC 2.7.11.22]
* Cdk6 (130875576): cyclin-dependent kinase 6 [K02091; EC 2.7.11.22]
* Bad (130879614): Bcl-2-antagonist of cell death [K02158]
* Bax (130868963): apoptosis regulator BAX [K02159]
* Nfkb1 (130889425): nuclear factor NF-kappa-B p105 subunit [K02580]
* Pik3r2 (130862594): phosphoinositide-3-kinase regulatory subunit alpha/beta/delta [K02649]
* Pik3r3 (130883455): phosphoinositide-3-kinase regulatory subunit alpha/beta/delta [K02649]
* Pik3r1 (130887180): phosphoinositide-3-kinase regulatory subunit alpha/beta/delta [K02649]
* Polk (130887596): DNA polymerase kappa [K03511; EC 2.7.7.7]
* Egf (130889359): epidermal growth factor [K04357]
* Egfr (130875410): epidermal growth factor receptor [K04361; EC 2.7.10.1]
* Braf (130870539): B-Raf proto-oncogene serine/threonine-protein kinase [K04365; EC 2.7.11.1]
* Raf1 (130886275): RAF proto-oncogene serine/threonine-protein kinase [K04366; EC 2.7.11.1]
* Map2k1 (130872680): mitogen-activated protein kinase kinase 1 [K04368; EC 2.7.12.2]
* Mapk1 (130870805): mitogen-activated protein kinase 1/3 [K04371; EC 2.7.11.24]
* Mapk3 (130879475): mitogen-activated protein kinase 1/3 [K04371; EC 2.7.11.24]
* Tgfbr2 (130873049): TGF-beta receptor type-2 [K04388; EC 2.7.11.30]
* Rac1 (130871553): Ras-related C3 botulinum toxin substrate 1 [K04392]
* 130867836: cell division control protein 42 [K04393]
* Cdc42 (130883856): cell division control protein 42 [K04393]
* Casp9 (130884252): caspase 9 [K04399; EC 3.4.22.62]
* 130875969: growth arrest and DNA-damage-inducible protein [K04402]
* 130875973: growth arrest and DNA-damage-inducible protein [K04402]
* Gadd45a (130878109): growth arrest and DNA-damage-inducible protein [K04402]
* Gadd45g (130885943): growth arrest and DNA-damage-inducible protein [K04402]
* Mapk8 (130874297): mitogen-activated protein kinase 8/9/10 (c-Jun N-terminal kinase) [K04440; EC 2.7.11.24]
* Mapk10 (130875479): mitogen-activated protein kinase 8/9/10 (c-Jun N-terminal kinase) [K04440; EC 2.7.11.24]
* Mapk9 (130876768): mitogen-activated protein kinase 8/9/10 (c-Jun N-terminal kinase) [K04440; EC 2.7.11.24]
* Tp53 (130878343): tumor protein p53 [K04451]
* Akt2 (130862153): RAC serine/threonine-protein kinase [K04456; EC 2.7.11.1]
* Akt3 (130874822): RAC serine/threonine-protein kinase [K04456; EC 2.7.11.1]
* Akt1 (130882484): RAC serine/threonine-protein kinase [K04456; EC 2.7.11.1]
* Chuk (130879371): inhibitor of nuclear factor kappa-B kinase subunit alpha [K04467; EC 2.7.11.10]
* Rad51 (130881646): DNA repair protein RAD51 [K04482]
* 130874603: mothers against decapentaplegic homolog 2 [K04500]
* Smad2 (130886841): mothers against decapentaplegic homolog 2 [K04500]
* Smad4 (130886557): mothers against decapentaplegic homolog 4 [K04501]
* Ccnd1 (130880652): G1/S-specific cyclin-D1 [K04503]
* Bcl2l1 (130881882): Bcl-2-like 1 (apoptosis regulator Bcl-X) [K04570]
* Tgfbr1 (130887801): TGF-beta receptor type-1 [K04674; EC 2.7.11.30]
* Rps6kb1 (130878450): ribosomal protein S6 kinase beta [K04688; EC 2.7.11.1]
* Rps6kb2 (130879435): ribosomal protein S6 kinase beta [K04688; EC 2.7.11.1]
* Stat3 (130877197): signal transducer and activator of transcription 3 [K04692]
* Rela (130880360): transcription factor p65 [K04735]
* Erbb2 (130877361): receptor tyrosine-protein kinase erbB-2 [K05083; EC 2.7.10.1]
* Arhgef6 (130867378): Rho guanine nucleotide exchange factor 6 [K05729]
* Rb1 (130884647): retinoblastoma-associated protein [K06618]
* E2f3 (130886126): transcription factor E2F3 [K06620]
* Cdkn1a (130861908): cyclin-dependent kinase inhibitor 1A [K06625]
* Mtor (130883329): serine/threonine-protein kinase mTOR [K07203; EC 2.7.11.1]
* Ikbkb (130862735): inhibitor of nuclear factor kappa-B kinase subunit beta [K07209; EC 2.7.11.10]
* Ikbkg (130867268): inhibitor of nuclear factor kappa-B kinase subunit gamma [K07210]
* Kras (130872316): GTPase KRas [K07827]
* Rala (130885747): Ras-related protein Ral-A [K07834]
* Ralb (130874677): Ras-related protein Ral-B [K07835]
* Rac2 (130888627): Ras-related C3 botulinum toxin substrate 2 [K07860]
* Ralgds (130864504): ral guanine nucleotide dissociation stimulator [K08732]
* Ralbp1 (130870232): RalA-binding protein 1 [K08773]
* Brca2 (130871961): breast cancer 2 susceptibility protein [K08775]
* Araf (130867974): A-Raf proto-oncogene serine/threonine-protein kinase [K08845; EC 2.7.11.1]
* E2f2 (130883296): transcription factor E2F2 [K09389]
* Ddb2 (130881215): DNA damage-binding protein 2 [K10140]
* Jak1 (130884198): Janus kinase 1 [K11217; EC 2.7.10.2]
* Stat1 (130867068): signal transducer and activator of transcription 1 [K11220]
* Tgfb1 (130870486): transforming growth factor beta-1 [K13375]
* Tgfb2 (130874758): transforming growth factor beta-2 [K13376]
* Tgfb3 (130882534): transforming growth factor beta-3 [K13377]
* Bak1 (130862445): Bcl-2 homologous antagonist/killer [K14021]
* E2f1 (130881476): transcription factor E2F1 [K17454]
* Smad3 (130872473): mothers against decapentaplegic homolog 3 [K23605]
